L-arginine degradation via AST pathway in Shewanella bicestrii

Class: Amino-acid degradation. Proteins placed by automatic annotation (unreviewed entries).

Sub-pathway: L-glutamate and succinate from L-arginine
Step 2 of 5: N-succinylarginine dihydrolase (EC 3.5.3.23). Genes: astB (CF168_12085, A0A220UN63)
  N(2)-succinyl-L-arginine + 2 H2O + 2 H(+) = N(2)-succinyl-L-ornithine + 2 NH4(+) + CO2 [RHEA:19533]
Step 4 of 5: succinylglutamate-semialdehyde dehydrogenase (EC 1.2.1.71). Genes: astD (CF168_17765, A0A220URK1)
  N-succinyl-L-glutamate 5-semialdehyde + NAD(+) + H2O = N-succinyl-L-glutamate + NADH + 2 H(+) [RHEA:10812]
Step 5 of 5: succinylglutamate desuccinylase (EC 3.5.1.96). Genes: astE (CF168_10090, A0A220UNF3)
  N-succinyl-L-glutamate + H2O = L-glutamate + succinate [RHEA:15169]
